Molybdopterin biosynthesis in Sphingopyxis fribergensis

Class: Cofactor biosynthesis. Proteins placed by automatic annotation (unreviewed entries).

Member: molybdopterin synthase (EC 2.8.1.12). Genes: SKP52_09350 (A0A0A7PF99)
  2 [molybdopterin-synthase sulfur-carrier protein]-C-terminal-Gly-aminoethanethioate + cyclic pyranopterin phosphate + H2O = molybdopterin + 2 [molybdopterin-synthase sulfur-carrier protein]-C-terminal Gly-Gly + 2 H(+) [RHEA:26333]
Member: molybdopterin molybdotransferase (EC 2.10.1.1). Genes: SKP52_09260 (A0A0A7PHS8)
  adenylyl-molybdopterin + molybdate = Mo-molybdopterin + AMP + H(+) [RHEA:35047]
Member: cyclic pyranopterin monophosphate synthase (EC 4.6.1.17). Genes: SKP52_09255 (A0A0A7PLH6)
  (8S)-3',8-cyclo-7,8-dihydroguanosine 5'-triphosphate = cyclic pyranopterin phosphate + diphosphate [RHEA:49580]
Other members. Genes: SKP52_09165 (A0A0A7PFH5)
